Quorum sensing - Erysipelothrix rhusiopathiae Fujisawa
KEGG pathway erh02024
Organism: Erysipelothrix rhusiopathiae Fujisawa (Prokaryotes > Bacteria > other Bacillota > Erysipelothrix)
Projected from a reference pathway through KEGG orthologs, so not all of it need apply to this organism.
Class: Cellular Processes > Cellular community - prokaryotes

Genes
* ERH_0876: putative spermidine/putrescine ABC transporter, substrate-binding protein [K02055]
* ERH_0878: putative spermidine/putrescine ABC transporter, permease protein [K02053]
* ERH_0879: putative spermidine/putrescine ABC transporter, permease protein [K02054]
* ERH_0877: putative spermidine/putrescine ABC transporter, ATP-binding protein [K02052]
* agrC (ERH_0805): accessory gene regulator [K07706; EC 2.7.13.3]
